Organism: Thiohalorhabdus denitrificans. Proteins placed by automatic annotation (unreviewed entries).

Member: D-alanine--D-alanine ligase (EC 6.3.2.4). Genes: ddl (SAMN05661077_1024, A0A0P9C8I0)
  2 D-alanine + ATP = D-alanyl-D-alanine + ADP + phosphate + H(+) [RHEA:11224]
Member: UDP-N-acetylmuramate dehydrogenase (EC 1.3.1.98). Genes: murB (SAMN05661077_1023, A0A0P9C403)
  UDP-N-acetyl-alpha-D-muramate + NADP(+) = UDP-N-acetyl-3-O-(1-carboxyvinyl)-alpha-D-glucosamine + NADPH + H(+) [RHEA:12248]
Member: UDP-N-acetylmuramoyl-L-alanine--D-glutamate ligase (EC 6.3.2.9). Genes: murD (SAMN05661077_1019, A0A1G5CE63)
  UDP-N-acetyl-alpha-D-muramoyl-L-alanine + D-glutamate + ATP = UDP-N-acetyl-alpha-D-muramoyl-L-alanyl-D-glutamate + ADP + phosphate + H(+) [RHEA:16429]
Member: UDP-N-acetylglucosamine 1-carboxyvinyltransferase (EC 2.5.1.7). Genes: murA (SAMN05661077_2295, A0A0P9CVC6)
  phosphoenolpyruvate + UDP-N-acetyl-alpha-D-glucosamine = UDP-N-acetyl-3-O-(1-carboxyvinyl)-alpha-D-glucosamine + phosphate [RHEA:18681]
Member: UDP-N-acetylmuramate--L-alanine ligase (EC 6.3.2.8). Genes: murC (SAMN05661077_1022, A0A0P9CS45)
  UDP-N-acetyl-alpha-D-muramate + L-alanine + ATP = UDP-N-acetyl-alpha-D-muramoyl-L-alanine + ADP + phosphate + H(+) [RHEA:23372]
Member: UDP-N-acetylmuramoyl-L-alanyl-D-glutamate--2,6-diaminopimelate ligase (EC 6.3.2.13). Genes: murE (SAMN05661077_1016, A0A0P9CKL7)
  UDP-N-acetyl-alpha-D-muramoyl-L-alanyl-D-glutamate + meso-2,6-diaminopimelate + ATP = UDP-N-acetyl-alpha-D-muramoyl-L-alanyl-gamma-D-glutamyl-meso-2,6-diaminopimelate + ADP + phosphate + H(+) [RHEA:23676]
Member: peptidoglycan glycosyltransferase (EC 2.4.99.28). Genes: mrdB (SAMN05661077_2244, A0A0N8PN64), SAMN05661077_1588 (A0A1G5EDI8)
  [GlcNAc-(1->4)-Mur2Ac(oyl-L-Ala-gamma-D-Glu-L-Lys-D-Ala-D-Ala)](n)-di-trans,octa-cis-undecaprenyl diphosphate + beta-D-GlcNAc-(1->4)-Mur2Ac(oyl-L-Ala-gamma-D-Glu-L-Lys-D-Ala-D-Ala)-di-trans,octa-cis-undecaprenyl diphosphate = [GlcNAc-(1->4)-Mur2Ac(oyl-L-Ala-gamma-D-Glu-L-Lys-D-Ala-D-Ala)](n+1)-di-trans,octa-cis-undecaprenyl diphosphate + di-trans,octa-cis-undecaprenyl diphosphate + H(+) [RHEA:23708]
Member: UDP-N-acetylmuramoyl-tripeptide--D-alanyl-D-alanine ligase (EC 6.3.2.10). Genes: murF (SAMN05661077_1017, A0A0P9EB17)
  D-alanyl-D-alanine + UDP-N-acetyl-alpha-D-muramoyl-L-alanyl-gamma-D-glutamyl-meso-2,6-diaminopimelate + ATP = UDP-N-acetyl-alpha-D-muramoyl-L-alanyl-gamma-D-glutamyl-meso-2,6-diaminopimeloyl-D-alanyl-D-alanine + ADP + phosphate + H(+) [RHEA:28374]
Member: phospho-N-acetylmuramoyl-pentapeptide-transferase (EC 2.7.8.13). Genes: mraY (SAMN05661077_1018, A0A0N8PMS0)
  UDP-N-acetyl-alpha-D-muramoyl-L-alanyl-gamma-D-glutamyl-meso-2,6-diaminopimeloyl-D-alanyl-D-alanine + di-trans,octa-cis-undecaprenyl phosphate = di-trans,octa-cis-undecaprenyl diphospho-N-acetyl-alpha-D-muramoyl-L-alanyl-D-glutamyl-meso-2,6-diaminopimeloyl-D-alanyl-D-alanine + UMP [RHEA:28386]
Member: undecaprenyldiphospho-muramoylpentapeptide beta-N-acetylglucosaminyltransferase (EC 2.4.1.227). Genes: murG (SAMN05661077_1021, A0A1G5CEB0)
  di-trans,octa-cis-undecaprenyl diphospho-N-acetyl-alpha-D-muramoyl-L-alanyl-D-glutamyl-meso-2,6-diaminopimeloyl-D-alanyl-D-alanine + UDP-N-acetyl-alpha-D-glucosamine = di-trans,octa-cis-undecaprenyl diphospho-[N-acetyl-alpha-D-glucosaminyl-(1->4)]-N-acetyl-alpha-D-muramoyl-L-alanyl-D-glutamyl-meso-2,6-diaminopimeloyl-D-alanyl-D-alanine + UDP + H(+) [RHEA:31227]
Other members. Genes: ftsI (SAMN05661077_1015, A0A0P9C3F4), SAMN05661077_2242 (A0A0P9CNH3), SAMN05661077_0510 (A0A0P9EPB7), SAMN05661077_0172 (A0A0P9GGV1), murJ (SAMN05661077_2268, A0A1G5GBP4), SAMN05661077_2358 (A0A1G5GIF5)

Pathway: peptidoglycan biosynthesis (cell wall biogenesis) in Thiohalorhabdus denitrificans.
